KBase model GCF_001278035.1: Alanine, aspartate and glutamate metabolism
Organism: Sphingopyxis sp. 113P3
17 reactions and 25 genes.
The model file names no subsystems; reactions are grouped by the subsystem or pathway that their identifiers have in BiGG, VMH, KEGG or MetaCyc, so a group may be only a fragment of its pathway.

reaction | equation | compartment | EC | gene rule | PMID
(S)-1-pyrroline-5-carboxylate:NAD+ oxidoreductase | 2 H2O + NAD + 1-Pyrroline-5-carboxylate <=> NADH + L-Glutamate + H+ | cytosol | 1.5.1.12 | LH20_RS15990 and LH20_RS07270 | -
L-glutamine:D-fructose-6-phosphate isomerase (deaminating) | L-Glutamine + D-fructose-6-phosphate <=> L-Glutamate + D-Glucosamine phosphate | cytosol | 2.6.1.16 | LH20_RS10255 | -
L-Glutamate:NAD+ oxidoreductase (deaminating) | H2O + NAD + L-Glutamate <=> NADH + NH3 + 2-Oxoglutarate + H+ | cytosol | 1.4.1.2, 1.4.1.3, 1.4.1.4 | LH20_RS00480 | -
4-Aminobutanoate:2-oxoglutarate aminotransferase | 2-Oxoglutarate + GABA <=> L-Glutamate + 4-Oxobutanoate | cytosol | 2.6.1.19 | LH20_RS10555 and LH20_RS14395 | -
L-Glutamate:ammonia ligase (ADP-forming) | ATP + NH3 + L-Glutamate => ADP + Phosphate + L-Glutamine + H+ | cytosol | 6.3.1.2 | LH20_RS16065 | -
L-aspartate:L-glutamine amido-ligase (AMP-forming) | H2O + ATP + L-Aspartate + L-Glutamine => PPi + AMP + L-Glutamate + 2 H+ + L-Asparagine | cytosol | 6.3.5.4 | LH20_RS20130 and LH20_RS04920 | -
L-Glutamate:NADP+ oxidoreductase (deaminating) | H2O + NADP + L-Glutamate <=> NADPH + NH3 + 2-Oxoglutarate + H+ | cytosol | 1.4.1.3, 1.4.1.4 | LH20_RS16700 | -
L-Aspartate:2-oxoglutarate aminotransferase | 2-Oxoglutarate + L-Aspartate <=> L-Glutamate + Oxaloacetate | cytosol | 2.6.1.1 | LH20_RS04085 and LH20_RS01505 and LH20_RS03670 and LH20_RS13800 and LH20_RS02130 | -
L-Glutamate:NADP+ oxidoreductase (transaminating) | NADP + 2 L-Glutamate <=> NADPH + 2-Oxoglutarate + L-Glutamine + H+ | cytosol | 1.4.1.13 | LH20_RS14035 and LH20_RS14025 | -
L-Glutamine amidohydrolase | H2O + L-Glutamine => NH3 + L-Glutamate | cytosol | 3.5.1.2, 3.5.1.38, 6.3.5.4 | LH20_RS21225 or LH20_RS21135 | -
L-Asparagine amidohydrolase | H2O + L-Asparagine => NH3 + L-Aspartate | cytosol | 3.5.1.1, 3.5.1.38 | LH20_RS09315 | -
L-Aspartic acid:oxygen oxidoreductase (deaminating) | H2O + O2 + L-Aspartate => NH3 + H2O2 + Oxaloacetate | cytosol | 1.4.3.16, 1.4.3.2 | LH20_RS17815 | -
L-Citrulline:L-aspartate ligase (AMP-forming) | ATP + L-Aspartate + Citrulline <=> PPi + AMP + 2 H+ + L-Argininosuccinate | cytosol | 6.3.4.5 | LH20_RS02330 | -
2-(Nomega-L-arginino)succinate arginine-lyase (fumarate-forming) | L-Argininosuccinate <=> L-Arginine + Fumarate | cytosol | 4.3.2.1 | LH20_RS13570 | -
Succinate-semialdehyde:NADP+ oxidoreductase | H2O + NADP + 4-Oxobutanoate => NADPH + Succinate + 2 H+ | cytosol | 1.2.1.16, 1.2.1.79 | LH20_RS13935 | -
Succinate-semialdehyde:NAD+ oxidoreductase | H2O + NAD + 4-Oxobutanoate => NADH + Succinate + 2 H+ | cytosol | 1.2.1.16, 1.2.1.24 | LH20_RS13935 | -
L-Alanine:NAD+ oxidoreductase (deaminating) | H2O + NAD + L-Alanine <=> NADH + NH3 + Pyruvate + H+ | cytosol | 1.4.1.1 | LH20_RS13450 | -